Organism: Gloeomargarita lithophora Alchichica-D10. Proteins placed by automatic annotation (unreviewed entries).

Sub-pathway: (R)-pantoate from 3-methyl-2-oxobutanoate
Step 1 of 2: 3-methyl-2-oxobutanoate hydroxymethyltransferase (EC 2.1.2.11). Genes: panB (GlitD10_1840, A0A1J0ADZ5)
  (6R)-5,10-methylene-5,6,7,8-tetrahydrofolate + 3-methyl-2-oxobutanoate + H2O = 2-dehydropantoate + (6S)-5,6,7,8-tetrahydrofolate [RHEA:11824]

Sub-pathway: beta-alanine from L-aspartate
Step 1 of 1: aspartate 1-decarboxylase (EC 4.1.1.11). Genes: panD (GlitD10_1462, A0A1J0ACZ5)
  L-aspartate + H(+) = beta-alanine + CO2 [RHEA:19497]

Sub-pathway: (R)-pantothenate from (R)-pantoate and beta-alanine
Step 1 of 1: pantoate--beta-alanine ligase (AMP-forming) (EC 6.3.2.1); (d)CMP kinase (EC 2.7.4.25). Genes: panC-cmk (GlitD10_0906, A0A1J0ABB2)
  (R)-pantoate + beta-alanine + ATP = (R)-pantothenate + AMP + diphosphate + H(+) [RHEA:10912]
  dCMP + ATP = dCDP + ADP [RHEA:25094]
  CMP + ATP = CDP + ADP [RHEA:11600]

Pathway: (R)-pantothenate biosynthesis (cofactor biosynthesis) in Gloeomargarita lithophora Alchichica-D10.
